Organism: Sorghum bicolor
Source: MapMan bin assignment (PLAZA 5.0)

Hydrolase acting on ester bond (13):
- Sobic.009G201900
- LOC8069388 (fructose-1,6-bisphosphatase, chloroplastic)
- LOC8068245 (phospholipase D delta)
- LOC8081564 (palmitoyl-protein thioesterase 1)
- LOC8068498 (peptidyl-tRNA hydrolase 2, mitochondrial)
- LOC8058070 (palmitoyl-protein thioesterase 1)
- LOC8081319 (S-formylglutathione hydrolase)
- LOC110431231 (3-hydroxyisobutyryl-CoA hydrolase-like protein 3, mitochondrial)
- LOC8079601 (endonuclease 2)
- LOC110434010 (endonuclease 2-like)
- LOC8068497 (endonuclease 2)
- Sobic.003G087300
- LOC8079545 (endonuclease 1)

Glycosylase (140):
LOC110430279, LOC110430318, LOC110430537, LOC110431790, LOC110432056, LOC110432221, LOC110432520, LOC110433494, LOC110434970, LOC110437359, LOC8054194, LOC8054201, LOC8054394, LOC8054405, LOC8054770, LOC8055877, LOC8056602, LOC8056845, LOC8057211, LOC8057232, LOC8057507, LOC8057509, LOC8057936, LOC8057958, LOC8058167,
LOC8058170, LOC8058531, LOC8058643, LOC8058662, LOC8058701, LOC8058703, LOC8058864, LOC8059022, LOC8059981, LOC8060309, LOC8060882, LOC8060969, LOC8061058, LOC8061087, LOC8061088, LOC8061187, LOC8061607, LOC8062016, LOC8062085, LOC8062297, LOC8062299, LOC8062300, LOC8062302, LOC8062312, LOC8062360,
LOC8062653, LOC8062700, LOC8062741, LOC8062935, LOC8062936, LOC8063464, LOC8063465, LOC8063467, LOC8064349, LOC8064408, LOC8064845, LOC8065044, LOC8065109, LOC8065820, LOC8065821, LOC8066541, LOC8066875, LOC8067457, LOC8067530, LOC8067640, LOC8067641, LOC8069068, LOC8069600, LOC8069922, LOC8069923,
LOC8070181, LOC8071038, LOC8071635, LOC8071647, LOC8072136, LOC8072197, LOC8072690, LOC8072863, LOC8072968, LOC8073124, LOC8073570, LOC8074293, LOC8074448, LOC8075213, LOC8075300, LOC8075301, LOC8075549, LOC8076731, LOC8076820, LOC8077049, LOC8078349, LOC8078478, LOC8078514, LOC8078677, LOC8079686,
LOC8080439, LOC8080486, LOC8081121, LOC8081172, LOC8081772, LOC8081943, LOC8082268, LOC8082292, LOC8082399, LOC8082425, LOC8082439, LOC8083152, LOC8083305, LOC8083572, LOC8083862, LOC8084081, LOC8084082, LOC8084084, LOC8084851, LOC8085086, LOC8085297, LOC8085717, LOC8085886, LOC8085936, LOC8086032,
LOC8086057, Sobic.001G269000, Sobic.002G117900, Sobic.002G261400, Sobic.003G003450, Sobic.003G238300, Sobic.003G421700, Sobic.003G422200, Sobic.006G117300, Sobic.006G117600, Sobic.006G177300, Sobic.007G012100, Sobic.008G080100, Sobic.008G080600, Sobic.010G040400

Hydrolase acting on peptide bond (28):
LOC110429708, LOC110433074, LOC110436579, LOC8056598, LOC8061628, LOC8061666, LOC8062405, LOC8063229, LOC8063695, LOC8063781, LOC8063784, LOC8063785, LOC8064215, LOC8064831, LOC8064918, LOC8067946, LOC8072214, LOC8072215, LOC8081265, LOC8085889, Sobic.002G397001, Sobic.002G397200, Sobic.002G397300, Sobic.005G186600, Sobic.006G023000,
Sobic.007G005100, Sobic.009G090000, Sobic.010G239166

Hydrolase acting on carbon-nitrogen bond, other than peptide bond (2):
LOC8055167, LOC8077344

Hydrolase acting on acid anhydride (26):
LOC8061588 Sobic.005G018300 LOC8073430 LOC8057997 LOC8074831 LOC8084559 LOC8066438 LOC8067142 LOC8084526 LOC110433154 LOC8068429 LOC8061785 LOC8068000 LOC8055904 LOC8074461 LOC8071608 LOC8083035 LOC8061533 LOC8072095 LOC8059277 LOC8054275 LOC8069056 LOC8065768 LOC8067144 LOC8058190
LOC8076917

MapMan bin: Enzyme classification > EC_3 hydrolases
Identifier: 50.3
Parent bin: Enzyme classification
Child terms with annotated genes: Enzyme classification > EC_3 hydrolases > EC_3.1 hydrolase acting on ester bond (13); Enzyme classification > EC_3 hydrolases > EC_3.2 glycosylase (140); Enzyme classification > EC_3 hydrolases > EC_3.4 hydrolase acting on peptide bond (peptidase) (28); Enzyme classification > EC_3 hydrolases > EC_3.5 hydrolase acting on carbon-nitrogen bond, other than peptide bond (2); Enzyme classification > EC_3 hydrolases > EC_3.6 hydrolase acting on acid anhydride (26)
